Cell Envelope Biosynthesis in Nocardia tenerifensis NBRC 101015
Subsystem of EMBL GEMs Nocardia tenerifensis NBRC 101015, a genome-scale metabolic model of Nocardia tenerifensis NBRC 101015. It holds 102 reactions and 58 genes.
The model file names no subsystems; reactions are grouped by the subsystem or pathway that their identifiers have in BiGG, VMH, KEGG or MetaCyc, so a group may be only a fragment of its pathway.

reaction | equation | compartment | EC | gene rule | PMID
3-oxoacyl-[acyl-carrier-protein] reductase (n-C4:0) | Acetoacetyl-ACP + H+ + NADPH <=> (3R)-3-Hydroxyacyl-[acyl-carrier protein] + NADP+ | cytosol | 1.1.1.100 | WP_040732445.1 or WP_040743242.1 or WP_040743320.1 or WP_051186639.1 or WP_051187464.1 or WP_051187782.1 or WP_085998199.1 | -
3-hydroxyacyl-[acyl-carrier-protein] dehydratase (n-C4:0) | (3R)-3-Hydroxyacyl-[acyl-carrier protein] => But-2-enoyl-[acyl-carrier protein] + H2O | cytosol | 4.2.1.58 | WP_040740457.1 | -
Enoyl-[acyl-carrier-protein] reductase (NADH) (n-C4:0) | But-2-enoyl-[acyl-carrier protein] + H+ + NADH => Butyryl-ACP (n-C4:0ACP) + NAD+ | cytosol | 2.3.1.- | WP_040730416.1 | -
3-oxoacyl-[acyl-carrier-protein] synthase (n-C6:0) | Butyryl-ACP (n-C4:0ACP) + H+ + Malonyl-[acyl-carrier protein] => 3-Oxohexanoyl-[acyl-carrier protein] + Acyl carrier protein + CO2 | cytosol | 2.3.1.86 | WP_040735955.1 or WP_040736704.1 or WP_040740458.1 or WP_040741518.1 | -
3-oxoacyl-[acyl-carrier-protein] reductase (n-C6:0) | 3-Oxohexanoyl-[acyl-carrier protein] + H+ + NADPH <=> (R)-3-Hydroxyhexanoyl-[acyl-carrier protein] + NADP+ | cytosol | 2.3.1.86 | WP_040732445.1 or WP_040743242.1 or WP_040743320.1 or WP_051186639.1 or WP_051187464.1 or WP_051187782.1 or WP_085998199.1 | -
3-hydroxyacyl-[acyl-carrier-protein] dehydratase (n-C6:0) | (R)-3-Hydroxyhexanoyl-[acyl-carrier protein] => H2O + Trans-Hex-2-enoyl-[acyl-carrier protein] | cytosol | 4.2.1.59 | WP_040740457.1 | -
Enoyl-[acyl-carrier-protein] reductase (NADH) (n-C6:0) | H+ + NADH + Trans-Hex-2-enoyl-[acyl-carrier protein] => Hexanoyl-ACP (n-C6:0ACP) + NAD+ | cytosol | 2.3.1.- | WP_040730416.1 | -
3-oxoacyl-[acyl-carrier-protein] synthase (n-C8:0) | H+ + Hexanoyl-ACP (n-C6:0ACP) + Malonyl-[acyl-carrier protein] => 3-Oxooctanoyl-[acyl-carrier protein] + Acyl carrier protein + CO2 | cytosol | 2.3.1.86 | WP_040735955.1 or WP_040736704.1 or WP_040740458.1 or WP_040741518.1 | -
3-oxoacyl-[acyl-carrier-protein] reductase (n-C8:0) | 3-Oxooctanoyl-[acyl-carrier protein] + H+ + NADPH <=> (R)-3-Hydroxyoctanoyl-[acyl-carrier protein] + NADP+ | cytosol | 2.3.1.86 | WP_040732445.1 or WP_040743242.1 or WP_040743320.1 or WP_051186639.1 or WP_051187464.1 or WP_051187782.1 or WP_085998199.1 | -
3-hydroxyacyl-[acyl-carrier-protein] dehydratase (n-C8:0) | (R)-3-Hydroxyoctanoyl-[acyl-carrier protein] => H2O + Trans-Oct-2-enoyl-[acyl-carrier protein] | cytosol | 4.2.1.59 | WP_040740457.1 | -
Enoyl-[acyl-carrier-protein] reductase (NADH) (n-C8:0) | H+ + NADH + Trans-Oct-2-enoyl-[acyl-carrier protein] => NAD+ + Octanoyl-ACP (n-C8:0ACP) | cytosol | 2.3.1.- | WP_040730416.1 | -
3-oxoacyl-[acyl-carrier-protein] synthase (n-C10:0) | H+ + Malonyl-[acyl-carrier protein] + Octanoyl-ACP (n-C8:0ACP) => 3-Oxodecanoyl-[acyl-carrier protein] + Acyl carrier protein + CO2 | cytosol | 2.3.1.86 | WP_040735955.1 or WP_040736704.1 or WP_040740458.1 or WP_040741518.1 | -
3-oxoacyl-[acyl-carrier-protein] reductase (n-C10:0) | 3-Oxodecanoyl-[acyl-carrier protein] + H+ + NADPH <=> (R)-3-Hydroxydecanoyl-[acyl-carrier protein] + NADP+ | cytosol | 2.3.1.86 | WP_040732445.1 or WP_040743242.1 or WP_040743320.1 or WP_051186639.1 or WP_051187464.1 or WP_051187782.1 or WP_085998199.1 | -
3-hydroxyacyl-[acyl-carrier-protein] dehydratase (n-C10:0) | (R)-3-Hydroxydecanoyl-[acyl-carrier protein] => H2O + Trans-Dec-2-enoyl-[acyl-carrier protein] | cytosol | 4.2.1.59 | WP_040740457.1 | -
Enoyl-[acyl-carrier-protein] reductase (NADH) (n-C10:0) | H+ + NADH + Trans-Dec-2-enoyl-[acyl-carrier protein] => Decanoyl-ACP (n-C10:0ACP) + NAD+ | cytosol | 2.3.1.- | WP_040730416.1 | -
3-oxoacyl-[acyl-carrier-protein] synthase (n-C12:0) | Decanoyl-ACP (n-C10:0ACP) + H+ + Malonyl-[acyl-carrier protein] => 3-Oxododecanoyl-[acyl-carrier protein] + Acyl carrier protein + CO2 | cytosol | 2.3.1.86 | WP_040735955.1 or WP_040736704.1 or WP_040740458.1 or WP_040741518.1 | -
3-oxoacyl-[acyl-carrier-protein] reductase (n-C12:0) | 3-Oxododecanoyl-[acyl-carrier protein] + H+ + NADPH <=> (R)-3-Hydroxydodecanoyl-[acyl-carrier protein] + NADP+ | cytosol | 2.3.1.86 | WP_040732445.1 or WP_040743242.1 or WP_040743320.1 or WP_051186639.1 or WP_051187464.1 or WP_051187782.1 or WP_085998199.1 | -
3-hydroxyacyl-[acyl-carrier-protein] dehydratase (n-C12:0) | (R)-3-Hydroxydodecanoyl-[acyl-carrier protein] => H2O + Trans-Dodec-2-enoyl-[acyl-carrier protein] | cytosol | 4.2.1.59 | WP_040740457.1 | -
Enoyl-[acyl-carrier-protein] reductase (NADH) (n-C12:0) | H+ + NADH + Trans-Dodec-2-enoyl-[acyl-carrier protein] => Dodecanoyl-ACP (n-C12:0ACP) + NAD+ | cytosol | 2.3.1.- | WP_040730416.1 | -
3-oxoacyl-[acyl-carrier-protein] synthase (n-C14:0) | Dodecanoyl-ACP (n-C12:0ACP) + H+ + Malonyl-[acyl-carrier protein] => 3-Oxotetradecanoyl-[acyl-carrier protein] + Acyl carrier protein + CO2 | cytosol | 2.3.1.86 | WP_040735955.1 or WP_040736704.1 or WP_040740458.1 or WP_040741518.1 | -
3-oxoacyl-[acyl-carrier-protein] reductase (n-C14:0) | 3-Oxotetradecanoyl-[acyl-carrier protein] + H+ + NADPH <=> (R)-3-Hydroxytetradecanoyl-[acyl-carrier protein] + NADP+ | cytosol | 2.3.1.86 | WP_040732445.1 or WP_040743242.1 or WP_040743320.1 or WP_051186639.1 or WP_051187464.1 or WP_051187782.1 or WP_085998199.1 | -
3-hydroxyacyl-[acyl-carrier-protein] dehydratase (n-C14:0) | (R)-3-Hydroxytetradecanoyl-[acyl-carrier protein] => H2O + Trans-Tetradec-2-enoyl-[acyl-carrier protein] | cytosol | 4.2.1.59 | WP_040740457.1 | -
Enoyl-[acyl-carrier-protein] reductase (NADH) (n-C14:0) | H+ + NADH + Trans-Tetradec-2-enoyl-[acyl-carrier protein] => Myristoyl-ACP (n-C14:0ACP) + NAD+ | cytosol | 2.3.1.- | WP_040730416.1 | -
3-oxoacyl-[acyl-carrier-protein] synthase (n-C16:0) | H+ + Malonyl-[acyl-carrier protein] + Myristoyl-ACP (n-C14:0ACP) => 3-Oxohexadecanoyl-[acyl-carrier protein] + Acyl carrier protein + CO2 | cytosol | 2.3.1.86 | WP_040735955.1 or WP_040736704.1 or WP_040740458.1 or WP_040741518.1 | -
3-oxoacyl-[acyl-carrier-protein] reductase (n-C16:0) | 3-Oxohexadecanoyl-[acyl-carrier protein] + H+ + NADPH <=> R-3-hydroxypalmitoyl-[acyl-carrier protein] + NADP+ | cytosol | 2.3.1.86 | WP_040732445.1 or WP_040743242.1 or WP_040743320.1 or WP_051186639.1 or WP_051187464.1 or WP_051187782.1 or WP_085998199.1 | -
3-hydroxyacyl-[acyl-carrier-protein] dehydratase (n-C16:0) | R-3-hydroxypalmitoyl-[acyl-carrier protein] => H2O + Trans-Hexadec-2-enoyl-[acyl-carrier protein] | cytosol | 4.2.1.59 | WP_040740457.1 | -
Enoyl-[acyl-carrier-protein] reductase (NADH) (n-C16:0) | H+ + NADH + Trans-Hexadec-2-enoyl-[acyl-carrier protein] => NAD+ + Palmitoyl-ACP (n-C16:0ACP) | cytosol | 1.3.1.9 | WP_040730416.1 | -
3-oxoacyl-[acyl-carrier-protein] synthase (n-C18:0) | H+ + Malonyl-[acyl-carrier protein] + Palmitoyl-ACP (n-C16:0ACP) => 3-Oxooctadecanoyl-[acyl-carrier protein] + Acyl carrier protein + CO2 | cytosol | 2.3.1.41 | WP_040735955.1 or WP_040736704.1 or WP_040740458.1 or WP_040741518.1 | -
3-oxoacyl-[acyl-carrier-protein] reductase (n-C18:0) | 3-Oxooctadecanoyl-[acyl-carrier protein] + H+ + NADPH <=> (R)-3-Hydroxyoctadecanoyl-[acyl-carrier protein] + NADP+ | cytosol | 1.1.1.100 | WP_040732445.1 or WP_040743242.1 or WP_040743320.1 or WP_051186639.1 or WP_051187464.1 or WP_051187782.1 or WP_085998199.1 | -
3-hydroxyacyl-[acyl-carrier-protein] dehydratase (n-C18:0) | (R)-3-Hydroxyoctadecanoyl-[acyl-carrier protein] => H2O + Trans-octadec-2-enoyl-[acyl-carrier protein] | cytosol | 4.2.1.61 | WP_040740457.1 | -
Enoyl-[acyl-carrier-protein] reductase (NADH) (n-C18:0) | H+ + NADH + Trans-octadec-2-enoyl-[acyl-carrier protein] => NAD+ + Octadecanoyl-ACP (n-C18:0ACP) | cytosol | 1.3.1.9 | WP_040730416.1 | -
Acyl-[acyl-carrier-protein] synthetase (n-C14:0) | Acyl carrier protein + ATP + Tetradecanoate (n-C14:0) => AMP + Myristoyl-ACP (n-C14:0ACP) + Diphosphate | cytosol | 6.2.1.20 | WP_040738491.1 or WP_051186877.1 | -
Acyl-[acyl-carrier-protein] synthetase  (n-C14:1) | Acyl carrier protein + ATP + Tetradecenoate (n-C14:1) => AMP + Diphosphate + Cis-tetradec-7-enoyl-[acyl-carrier protein] (n-C14:1) | cytosol | 6.2.1.20 | WP_040738491.1 or WP_051186877.1 | -
3-oxoacyl-[acyl-carrier-protein] synthase (n-C16:1) | H+ + Malonyl-[acyl-carrier protein] + Cis-tetradec-7-enoyl-[acyl-carrier protein] (n-C14:1) => 3-oxo-cis-palm-9-eoyl-[acyl-carrier protein] + Acyl carrier protein + CO2 | cytosol | 2.3.1.41 | WP_040735955.1 or WP_040736704.1 or WP_040741518.1 | -
3-oxoacyl-[acyl-carrier-protein] reductase (n-C16:1) | 3-oxo-cis-palm-9-eoyl-[acyl-carrier protein] + H+ + NADPH => (R)-3-hydroxy-cis-palm-9-eoyl-[acyl-carrier protein] + NADP+ | cytosol | 1.1.1.100 | WP_040732445.1 or WP_040743242.1 or WP_040743320.1 or WP_051186639.1 or WP_051187464.1 or WP_051187782.1 or WP_085998199.1 | -
3-hydroxyacyl-[acyl-carrier-protein] dehydratase (n-C16:1) | (R)-3-hydroxy-cis-palm-9-eoyl-[acyl-carrier protein] => H2O + Trans-3-cis-9-palmitoleoyl-[acyl-carrier protein] | cytosol | 4.2.1.61 | WP_040740457.1 | -
Enoyl-[acyl-carrier-protein] reductase (NADH) (n-C16:1) | H+ + NADH + Trans-3-cis-9-palmitoleoyl-[acyl-carrier protein] => Cis-hexadec-9-enoyl-[acyl-carrier protein] (n-C16:1) + NAD+ | cytosol | 1.3.1.9 | WP_040730416.1 | -
3-oxoacyl-[acyl-carrier-protein] synthase (n-C18:1) | H+ + Cis-hexadec-9-enoyl-[acyl-carrier protein] (n-C16:1) + Malonyl-[acyl-carrier protein] => 3-oxo-cis-vacc-11-enoyl-[acyl-carrier protein] + Acyl carrier protein + CO2 | cytosol | 2.3.1.179 | WP_040735955.1 or WP_040736704.1 or WP_040740458.1 or WP_040741518.1 | -
3-oxoacyl-[acyl-carrier-protein] reductase (n-C18:1) | 3-oxo-cis-vacc-11-enoyl-[acyl-carrier protein] + H+ + NADPH => (R)-3-hydroxy-cis-vacc-11-enoyl-[acyl-carrier protein] + NADP+ | cytosol | 1.1.1.100 | WP_040732445.1 or WP_040743242.1 or WP_040743320.1 or WP_051186639.1 or WP_051187464.1 or WP_051187782.1 or WP_085998199.1 | -
3-hydroxyacyl-[acyl-carrier-protein] dehydratase (n-C18:1) | (R)-3-hydroxy-cis-vacc-11-enoyl-[acyl-carrier protein] => H2O + Trans-3-cis-11-vacceoyl-[acyl-carrier protein] | cytosol | 4.2.1.61 | WP_040740457.1 | -
Enoyl-[acyl-carrier-protein] reductase (NADH) (n-C18:1) | H+ + NADH + Trans-3-cis-11-vacceoyl-[acyl-carrier protein] => NAD+ + Cis-octadec-11-enoyl-[acyl-carrier protein] (n-C18:1) | cytosol | 1.3.1.9 | WP_040730416.1 | -
Acyl-[acyl-carrier-protein] synthetase  (n-C16:0) | Acyl carrier protein + ATP + Hexadecanoate (n-C16:0) => AMP + Palmitoyl-ACP (n-C16:0ACP) + Diphosphate | cytosol | 6.2.1.20 | WP_040738491.1 or WP_051186877.1 | -
Acyl-[acyl-carrier-protein] synthetase  (n-C16:1) | Acyl carrier protein + ATP + Hexadecenoate (n-C16:1) => AMP + Cis-hexadec-9-enoyl-[acyl-carrier protein] (n-C16:1) + Diphosphate | cytosol | - | WP_040738491.1 or WP_051186877.1 | -
Acyl-[acyl-carrier-protein] synthetase  (n-C18:1) | Acyl carrier protein + ATP + Octadecenoate (n-C18:1) => AMP + Cis-octadec-11-enoyl-[acyl-carrier protein] (n-C18:1) + Diphosphate | cytosol | - | WP_040738491.1 or WP_051186877.1 | -
Acyl-[acyl-carrier-protein] synthetase  (n-C18:0) | Acyl carrier protein + ATP + Octadecanoate (n-C18:0) => AMP + Octadecanoyl-ACP (n-C18:0ACP) + Diphosphate | cytosol | 6.2.1.20 | WP_040738491.1 or WP_051186877.1 | -
Acyl-[acyl-carrier-protein] synthetase  (n-C12:0) | Acyl carrier protein + ATP + Dodecanoate (n-C12:0) => AMP + Dodecanoyl-ACP (n-C12:0ACP) + Diphosphate | cytosol | 6.2.1. | WP_040738491.1 or WP_051186877.1 | -
Acyl-[acyl-carrier-protein] synthetase  (n-C10:0) | Acyl carrier protein + ATP + Decanoate (n-C10:0) => AMP + Decanoyl-ACP (n-C10:0ACP) + Diphosphate | cytosol | 6.2.1.20 | WP_040738491.1 or WP_051186877.1 | -
Acyl-[acyl-carrier-protein] synthetase  (n-C8:0) | Acyl carrier protein + ATP + Octanoate (n-C8:0) => AMP + Octanoyl-ACP (n-C8:0ACP) + Diphosphate | cytosol | 6.2.1. | WP_040738491.1 or WP_051186877.1 | -
Fatty-acyl-ACP hydrolase | H2O + Octanoyl-ACP (n-C8:0ACP) => Acyl carrier protein + H+ + Octanoate (n-C8:0) | cytosol | 3.1.2.21 | - | -
Trans-2-decenoyl-ACP isomerase | Trans-Dec-2-enoyl-[acyl-carrier protein] <=> Cis-dec-3-enoyl-[acyl-carrier protein] (n-C10:1) | cytosol | - | - | -
3-oxoacyl-[acyl-carrier-protein] synthase (n-C12:1) | Cis-dec-3-enoyl-[acyl-carrier protein] (n-C10:1) + H+ + Malonyl-[acyl-carrier protein] => 3-oxo-cis-dodec-5-enoyl-[acyl-carrier protein] + Acyl carrier protein + CO2 | cytosol | 2.3.1.41 | WP_040735955.1 or WP_040736704.1 or WP_040741518.1 | -
3-oxoacyl-[acyl-carrier-protein] reductase (n-C12:1) | 3-oxo-cis-dodec-5-enoyl-[acyl-carrier protein] + H+ + NADPH => (R)-3-hydroxy-cis-dodec-5-enoyl-[acyl-carrier protein] + NADP+ | cytosol | 1.1.1.100 | WP_040732445.1 or WP_040743242.1 or WP_040743320.1 or WP_051186639.1 or WP_051187464.1 or WP_051187782.1 or WP_085998199.1 | -
3-hydroxyacyl-[acyl-carrier-protein] dehydratase (n-C12:1) | (R)-3-hydroxy-cis-dodec-5-enoyl-[acyl-carrier protein] => H2O + Trans-3-cis-5-dodecenoyl-[acyl-carrier protein] | cytosol | 4.2.1.61 | WP_040740457.1 | -
Enoyl-[acyl-carrier-protein] reductase (NADH) (n-C12:1) | H+ + NADH + Trans-3-cis-5-dodecenoyl-[acyl-carrier protein] => Cis-dodec-5-enoyl-[acyl-carrier protein] (n-C12:1) + NAD+ | cytosol | 1.3.1.9 | WP_040730416.1 | -
3-oxoacyl-[acyl-carrier-protein] synthase (n-C14:1) | Cis-dodec-5-enoyl-[acyl-carrier protein] (n-C12:1) + H+ + Malonyl-[acyl-carrier protein] => 3-oxo-cis-myristol-7-eoyl-[acyl-carrier protein] + Acyl carrier protein + CO2 | cytosol | 2.3.1.41 | WP_040735955.1 or WP_040736704.1 or WP_040741518.1 | -
3-oxoacyl-[acyl-carrier-protein] reductase (n-C14:1) | 3-oxo-cis-myristol-7-eoyl-[acyl-carrier protein] + H+ + NADPH => (R)-3-hydroxy-cis-myristol-7-eoyl-[acyl-carrier protein] + NADP+ | cytosol | 1.1.1.100 | WP_040732445.1 or WP_040743242.1 or WP_040743320.1 or WP_051186639.1 or WP_051187464.1 or WP_051187782.1 or WP_085998199.1 | -
3-hydroxyacyl-[acyl-carrier-protein] dehydratase (n-C14:1) | (R)-3-hydroxy-cis-myristol-7-eoyl-[acyl-carrier protein] => H2O + Trans-3-cis-7-myristoleoyl-[acyl-carrier protein] | cytosol | 4.2.1.61 | WP_040740457.1 | -
Enoyl-[acyl-carrier-protein] reductase (NADH) (n-C14:1) | H+ + NADH + Trans-3-cis-7-myristoleoyl-[acyl-carrier protein] => NAD+ + Cis-tetradec-7-enoyl-[acyl-carrier protein] (n-C14:1) | cytosol | 1.3.1.9 | WP_040730416.1 | -
D-alanine-D-alanine ligase (reversible) | 2 D-Alanine + ATP <=> ADP + D-Alanyl-D-alanine + H+ + Phosphate | cytosol | 6.3.2.4 | WP_040737539.1 | -
UDP-N-acetylmuramoyl-L-alanyl-D-glutamyl-meso-2,6-diaminopimeloyl-D-alanyl-D-alanine synthetase | D-Alanyl-D-alanine + ATP + UDP-N-acetylmuramoyl-L-alanyl-D-gamma-glutamyl-meso-2,6-diaminopimelate => ADP + H+ + Phosphate + UDP-N-acetylmuramoyl-L-alanyl-D-glutamyl-meso-2,6-diaminopimeloyl-D-alanyl-D-alanine | cytosol | 6.3.2.10 | WP_040733470.1 | -
Phospho-N-acetylmuramoyl-pentapeptide-transferase (meso-2,6-diaminopimelate) | Undecaprenyl phosphate + UDP-N-acetylmuramoyl-L-alanyl-D-glutamyl-meso-2,6-diaminopimeloyl-D-alanyl-D-alanine => Undecaprenyl-diphospho-N-acetylmuramoyl-L-alanyl-D-glutamyl-meso-2,6-diaminopimeloyl-D-alanyl-D-alanine + UMP | cytosol | 2.7.8.13 | WP_040733471.1 | -
UDP-N-acetylglucosamine-N-acetylmuramyl-(pentapeptide)pyrophosphoryl-undecaprenol N-acetylglucosamine transferase | UDP-N-acetyl-D-glucosamine + Undecaprenyl-diphospho-N-acetylmuramoyl-L-alanyl-D-glutamyl-meso-2,6-diaminopimeloyl-D-alanyl-D-alanine => H+ + Undecaprenyl-diphospho-N-acetylmuramoyl-(N-acetylglucosamine)-L-ala-D-glu-meso-2,6-diaminopimeloyl-D-ala-D-ala + UDP | cytosol | 2.4.1.227 | - | -
Fatty-acid-CoA ligase (decanoate transport via vectoral Co-A coupling) | ATP [cytosol] + CoA [cytosol] + Decanoate (n-C10:0) [periplasm] + H+ [periplasm] => AMP [cytosol] + Decanoyl-CoA (n-C10:0CoA) [cytosol] + H+ [cytosol] + Diphosphate [cytosol] | several | - | WP_040731183.1 or WP_040735961.1 or WP_040737411.1 or WP_040737412.1 or WP_040738071.1 or WP_040738571.1 or WP_040741159.1 or WP_040741281.1 or WP_040742745.1 or WP_051186650.1 or WP_083895124.1 | -
Fatty-acid-CoA thioesterase (decanoate) | Decanoyl-CoA (n-C10:0CoA) + H2O => CoA + Decanoate (n-C10:0) + H+ | cytosol | 3.1.2.2 | - | -
Fatty-acid-CoA ligase (dodecanoate transport via vectoral Co-A coupling) | ATP [cytosol] + CoA [cytosol] + Dodecanoate (n-C12:0) [periplasm] + H+ [periplasm] => AMP [cytosol] + Dodecanoyl-CoA (n-C12:0CoA) [cytosol] + H+ [cytosol] + Diphosphate [cytosol] | several | - | WP_040731183.1 or WP_040735961.1 or WP_040737411.1 or WP_040737412.1 or WP_040738071.1 or WP_040738571.1 or WP_040741159.1 or WP_040741281.1 or WP_040742745.1 or WP_051186650.1 or WP_083895124.1 | -
Fatty-acid-CoA ligase (tetradecanoate transport via vectoral Co-A coupling) | ATP [cytosol] + CoA [cytosol] + H+ [periplasm] + Tetradecanoate (n-C14:0) [periplasm] => AMP [cytosol] + H+ [cytosol] + Diphosphate [cytosol] + Tetradecanoyl-CoA (n-C14:0CoA) [cytosol] | several | - | WP_040731183.1 or WP_040735961.1 or WP_040737411.1 or WP_040737412.1 or WP_040738071.1 or WP_040738571.1 or WP_040741159.1 or WP_040741281.1 or WP_040742745.1 or WP_051186650.1 or WP_083895124.1 | -
Fatty-acid-CoA thioesterase (tetradecanoate) | H2O + Tetradecanoyl-CoA (n-C14:0CoA) => CoA + H+ + Tetradecanoate (n-C14:0) | cytosol | 3.1.2.2 | WP_085998160.1 | -
Fatty-acid-CoA ligase (tetradecenoate transport via vectoral Co-A coupling) | ATP [cytosol] + CoA [cytosol] + H+ [periplasm] + Tetradecenoate (n-C14:1) [periplasm] => AMP [cytosol] + H+ [cytosol] + Diphosphate [cytosol] + Tetradecenoyl-CoA (n-C14:1CoA) [cytosol] | several | - | WP_040731183.1 or WP_040735961.1 or WP_040737411.1 or WP_040738071.1 or WP_040741159.1 or WP_040741281.1 or WP_040742745.1 or WP_051186650.1 or WP_083895124.1 | -
Fatty-acid-CoA ligase (hexadecanoate transport via vectoral Co-A coupling) | ATP [cytosol] + CoA [cytosol] + H+ [periplasm] + Hexadecanoate (n-C16:0) [periplasm] => AMP [cytosol] + H+ [cytosol] + Palmitoyl-CoA (n-C16:0CoA) [cytosol] + Diphosphate [cytosol] | several | - | WP_040731183.1 or WP_040735961.1 or WP_040737411.1 or WP_040737412.1 or WP_040738071.1 or WP_040738571.1 or WP_040741159.1 or WP_040741281.1 or WP_040742745.1 or WP_051186650.1 or WP_083895124.1 | -
Fatty-acid-CoA thioesterase (hexadecanoate) | H2O + Palmitoyl-CoA (n-C16:0CoA) => CoA + H+ + Hexadecanoate (n-C16:0) | cytosol | 3.1.2.22 | WP_085998160.1 | -
Fatty-acid-CoA ligase (hexadecenoate transport via vectoral Co-A coupling) | ATP [cytosol] + CoA [cytosol] + H+ [periplasm] + Hexadecenoate (n-C16:1) [periplasm] => AMP [cytosol] + H+ [cytosol] + Hexadecenoyl-CoA (n-C16:1CoA) [cytosol] + Diphosphate [cytosol] | several | - | WP_040731183.1 or WP_040735961.1 or WP_040737411.1 or WP_040738071.1 or WP_040741159.1 or WP_040741281.1 or WP_040742745.1 or WP_051186650.1 or WP_083895124.1 | -
Fatty-acid-CoA ligase (octadecanoate transport via vectoral Co-A coupling) | ATP [cytosol] + CoA [cytosol] + H+ [periplasm] + Octadecanoate (n-C18:0) [periplasm] => AMP [cytosol] + H+ [cytosol] + Diphosphate [cytosol] + Stearoyl-CoA (n-C18:0CoA) [cytosol] | several | - | WP_040731183.1 or WP_040735961.1 or WP_040737411.1 or WP_040738071.1 or WP_040741159.1 or WP_040741281.1 or WP_040742745.1 or WP_051186650.1 or WP_083895124.1 | -
Fatty-acid-CoA thioesterase (octadecanoate) | H2O + Stearoyl-CoA (n-C18:0CoA) => CoA + H+ + Octadecanoate (n-C18:0) | cytosol | 3.1.2.2 | WP_085998160.1 | -
Fatty-acid-CoA ligase (octadecenoate transport via vectoral Co-A coupling) | ATP [cytosol] + CoA [cytosol] + H+ [periplasm] + Octadecenoate (n-C18:1) [periplasm] => AMP [cytosol] + H+ [cytosol] + Octadecenoyl-CoA (n-C18:1CoA) [cytosol] + Diphosphate [cytosol] | several | - | WP_040731183.1 or WP_040735961.1 or WP_040737411.1 or WP_040738071.1 or WP_040741159.1 or WP_040741281.1 or WP_040742745.1 or WP_051186650.1 or WP_083895124.1 | -
Fatty-acid-CoA ligase (hexanoate transport via vectoral Co-A coupling) | ATP [cytosol] + CoA [cytosol] + H+ [periplasm] + Hexanoate (n-C6:0) [periplasm] => AMP [cytosol] + H+ [cytosol] + Hexanoyl-CoA (n-C6:0CoA) [cytosol] + Diphosphate [cytosol] | several | - | WP_040731183.1 or WP_040735961.1 or WP_040737411.1 or WP_040737412.1 or WP_040738071.1 or WP_040738571.1 or WP_040741159.1 or WP_040741281.1 or WP_040742745.1 or WP_051186650.1 or WP_083895124.1 | -
Fatty-acid-CoA ligase (octanoate transport via vectoral Co-A coupling) | ATP [cytosol] + CoA [cytosol] + H+ [periplasm] + Octanoate (n-C8:0) [periplasm] => AMP [cytosol] + H+ [cytosol] + Octanoyl-CoA (n-C8:0CoA) [cytosol] + Diphosphate [cytosol] | several | - | WP_040731183.1 or WP_040735961.1 or WP_040737411.1 or WP_040737412.1 or WP_040738071.1 or WP_040738571.1 or WP_040741159.1 or WP_040741281.1 or WP_040742745.1 or WP_051186650.1 or WP_083895124.1 | -
Fatty-acid-CoA thioesterase (octanoate) | H2O + Octanoyl-CoA (n-C8:0CoA) => CoA + H+ + Octanoate (n-C8:0) | cytosol | - | - | -
Glucosamine-1-phosphate N-acetyltransferase | Acetyl-CoA + D-Glucosamine 1-phosphate => N-Acetyl-D-glucosamine 1-phosphate + CoA + H+ | cytosol | 2.3.1.157 | WP_040738839.1 or WP_085998362.1 | -
UDP-N-acetylglucosamine diphosphorylase | N-Acetyl-D-glucosamine 1-phosphate + H+ + UTP => Diphosphate + UDP-N-acetyl-D-glucosamine | cytosol | 2.7.7.23 | WP_040738839.1 or WP_085998362.1 | -
UDP-N-acetylglucosamine 1-carboxyvinyltransferase | Phosphoenolpyruvate + UDP-N-acetyl-D-glucosamine => Phosphate + UDP-N-acetyl-3-O-(1-carboxyvinyl)-D-glucosamine | cytosol | 2.5.1.7 | WP_040732369.1 | -
UDP-N-acetylenolpyruvoylglucosamine reductase | H+ + NADPH + UDP-N-acetyl-3-O-(1-carboxyvinyl)-D-glucosamine => NADP+ + UDP-N-acetylmuramate | cytosol | 1.3.1.98 | WP_083894784.1 | -
UDP-N-acetylmuramoyl-L-alanine synthetase | L-Alanine + ATP + UDP-N-acetylmuramate => ADP + H+ + Phosphate + UDP-N-acetylmuramoyl-L-alanine | cytosol | 6.3.2.8 | WP_040733477.1 | -
UDP-N-acetylmuramoyl-L-alanyl-D-glutamate synthetase | ATP + D-Glutamate + UDP-N-acetylmuramoyl-L-alanine => ADP + H+ + Phosphate + UDP-N-acetylmuramoyl-L-alanyl-D-glutamate | cytosol | 6.3.2.9 | WP_040733472.1 | -
UDP-N-acetylmuramoyl-L-alanyl-D-glutamyl-meso-2,6-diaminopimelate synthetase | Meso-2,6-Diaminoheptanedioate + ATP + UDP-N-acetylmuramoyl-L-alanyl-D-glutamate => ADP + H+ + Phosphate + UDP-N-acetylmuramoyl-L-alanyl-D-gamma-glutamyl-meso-2,6-diaminopimelate | cytosol | 6.3.2.13 | - | -
Alpha-D-glucose cytidylyltransferase | CTP + D-Glucose 1-phosphate + H+ <=> Diphosphate + CDP-glucose | cytosol | 2.7.7.33 | WP_040734623.1 | -
CDP glucose 4 6 dehydratase | CDP-glucose => H2O + CDP-4-dehydro-6-deoxy-D-glucose | cytosol | 4.2.1.45 | - | -
CDP 4 dehydro 6 deoxyglucose reductase | H+ + NADH + CDP-4-dehydro-6-deoxy-D-glucose => H2O + NAD+ + CDP-4-dehydro-3-6-dideoxy-D-glucose | cytosol | - | - | -
CDP abequose synthase | H+ + NADH + CDP-4-dehydro-3-6-dideoxy-D-glucose => NAD+ + CDP-abequose | cytosol | - | - | -
Glucose-1-phosphate thymidylyltransferase | DTTP + D-Glucose 1-phosphate + H+ => DTDPglucose + Diphosphate | cytosol | 2.7.7.24 | WP_040729492.1 or WP_040734623.1 | -
DTDPglucose 4,6-dehydratase | DTDPglucose => DTDP-4-dehydro-6-deoxy-D-glucose + H2O | cytosol | 4.2.1.46 | WP_040729500.1 or WP_040729515.1 or WP_040737254.1 or WP_040741236.1 | -
DTDP-4-dehydrorhamnose 3,5-epimerase | DTDP-4-dehydro-6-deoxy-D-glucose => DTDP-4-dehydro-6-deoxy-L-mannose | cytosol | 5.1.3.13 | WP_040729481.1 or WP_040734642.1 | -
DTDP-4-dehydrorhamnose reductase | DTDP-4-dehydro-6-deoxy-L-mannose + H+ + NADPH => DTDP-L-rhamnose + NADP+ | cytosol | 1.1.1.133 | WP_040738379.1 | -
UTP-glucose-1-phosphate uridylyltransferase (irreversible) | D-Glucose 1-phosphate + H+ + UTP => Diphosphate + UDPglucose | cytosol | 2.7.7.9 | WP_040739015.1 or WP_085998153.1 | -
UDPglucose 6-dehydrogenase | H2O + 2 NAD+ + UDPglucose => 3 H+ + 2 NADH + UDP-D-glucuronate | cytosol | 1.1.1.22 | WP_040734549.1 or WP_040739749.1 | -
Glutamine-fructose-6-phosphate transaminase | D-Fructose 6-phosphate + L-Glutamine => D-Glucosamine 6-phosphate + L-Glutamate | cytosol | 2.6.1.16 | WP_040731744.1 | -
Phosphoglucosamine mutase | D-Glucosamine 1-phosphate <=> D-Glucosamine 6-phosphate | cytosol | 5.4.2.10 | - | -
Glutamate racemase | D-Glutamate <=> L-Glutamate | cytosol | 5.1.1.3 | WP_040739270.1 or WP_040740555.1 | -
Mannose-1-phosphate guanylyltransferase (GDP) | GDP + H+ + D-Mannose 1-phosphate => GDP-D-mannose + Phosphate | cytosol | 2.7.7.22 | - | -
Myo-inositol 1-phosphatase | H2O + 1D-myo-Inositol 1-phosphate => Myo-Inositol + Phosphate | cytosol | 3.1.3.25 | WP_040733633.1 or WP_040733956.1 or WP_040736452.1 or WP_051186865.1 | -
O-antigen Acetyl-Transferase | Acetyl-CoA + Undecaprenyl diphosphate galactose-rhamnose-mannose-abequose => CoA + Undecaprenyl diphosphate galactose-rhamnose-mannose-abequose-acetyl | cytosol | - | - | -
Undecaprenyl-diphosphatase | H2O + Undecaprenyl diphosphate => H+ + Phosphate + Undecaprenyl phosphate | cytosol | - | WP_040738967.1 or WP_063713364.1 | -
Undecaprenyl-diphosphatase (periplasm) | H2O + Undecaprenyl diphosphate => H+ + Phosphate + Undecaprenyl phosphate | extracellular space | - | WP_040738967.1 | -